Microbotryum lychnidis-dioicae p1A1 Lamole (Micld1)
===================================================

Carbohydrate-active enzymes of this genome, by CAZy family (JGI protein ids).
Taxonomy ID: 683840
Lineage: cellular organisms; Eukaryota; Opisthokonta; Fungi; Dikarya; Basidiomycota; Pucciniomycotina; Microbotryomycetes; Microbotryales; Microbotryaceae; Microbotryum; Microbotryum lychnidis-dioicae
PMID: 26076695
Glycoside Hydrolases (GH) in 90 proteins; GlycosylTransferases (GT) in 101 proteins; Polysaccharide Lyases (PL) in 4 proteins; Carbohydrate Esterases (CE) in 18 proteins; Auxiliary Activitys (AA) in 26 proteins; Carbohydrate-Binding Modules (CBM) in 8 proteins

GH1 (1): 2677
GH2 (1): 2678
GH3 (4): 4266; 2059; 6347; 2203
GH5 (19): 6264; 5476; 6054; 6089; 4592; 3363; 4570; 1091; 2299; 5477; 6923; 2853; 1434; 3883; 2495; 6088; 6295; 7623; 7303
GH13 (6): 7009; 3190; 5835; 6819; 3758; 7008
GH13+GH133 (1): 2950
GH15 (3): 1748; 1749; 6442
GH16 (4): 962; 6393; 5425; 963
GH17 (3): 6834; 254; 993
GH18 (9): 5250; 7274; 4837; 7284; 7275; 1132; 914; 4588; 5751
GH20 (2): 3964; 3
GH23 (2): 612; 890
GH26 (4): 2561; 45; 2562; 6614
GH28 (6): 2061; 3189; 6326; 4264; 2402; 2285
GH31 (2): 3542; 3335
GH36 (3): 7741; 7257; 7742
GH37 (1): 5683
GH38 (1): 3342
GH43+CBM91 (1): 3376
GH47 (3): 2287; 16; 15
GH63 (3): 2429; 2428; 5270
GH76 (1): 7290
GH85 (1): 1148
GH125 (1): 5567
GH128 (1): 7003
GHnc (5): 6139; 4223; 4482; 7624; 6140
GT1 (3): 7172; 932; 4396
GT2 (13): 1575; 908; 1163; 1017; 6126; 103; 4887; 2533; 4794; 3583; 5236; 7619; 3023
GT2+GT4 (2): 5826; 6676
GT3 (1): 290
GT4 (5): 3973; 3082; 5825; 1753; 7346
GT8 (2): 4585; 4612
GT10 (1): 7350
GT15 (3): 6994; 1688; 961
GT17 (1): 599
GT20 (3): 1334; 6981; 1333
GT21 (1): 602
GT22 (3): 2008; 5008; 5507
GT24 (1): 7130
GT31 (4): 1111; 1694; 1695; 816
GT31+GT32 (1): 2222
GT32 (5): 2037; 151; 4280; 4338; 4281
GT33 (1): 6927
GT35 (1): 4509
GT39 (3): 2765; 2004; 3887
GT41 (1): 5436
GT47 (3): 6069; 3285; 314
GT48 (1): 6116
GT49 (2): 4996; 4524
GT50 (1): 4907
GT57 (2): 3674; 6657
GT58 (1): 739
GT59 (1): 4538
GT62 (3): 3163; 432; 5175
GT64 (1): 5202
GT66 (1): 1763
GT69 (2): 3526; 3936
GT71 (2): 5561; 480
GT76 (1): 7806
GT90 (11): 1847; 5634; 3600; 1852; 4355; 2167; 3639; 1850; 3609; 3668; 3669
GT139 (1): 3889
GTnc (8): 6191; 1345; 4359; 6674; 5691; 6651; 1714; 6166
GTnc+GT2+GTnc (1): 1574
PL14 (2): 671; 6177
PL35 (2): 885; 886
CE4 (9): 4543; 4251; 2456; 6325; 4250; 4248; 6006; 2457; 2028
CE8 (5): 4819; 2795; 2794; 4822; 4820
CE16 (2): 747; 3867
CEnc (2): 5792; 5800
AA1 (4): 3330; 3714; 1754; 939
AA2 (2): 2223; 4064
AA3 (5): 4203; 2747; 2748; 7715; 2749
AA5 (8): 1674; 1675; 4591; 4295; 891; 7438; 3260; 1673
AA6 (1): 5318
AA7 (3): 4227; 3504; 3505
AA11 (1): 50
AA14 (2): 4548; 4231
CBM21 (2): 3450; 3449
CBM48 (2): 2342; 3664
CBM48+GH13 (1): 7656
CBM50 (2): 3137; 7376